Organism: Solanum tuberosum
Source: MapMan bin assignment (Mercator4 v7, UniTato)

Genes assigned to this bin (2):
- Soltu.DM.05G026890
- Soltu.DM.05G026900

MapMan bin: 15 > 4 > 7 > 1 > 1 > 2
Identifier: 15.4.7.1.1.2
Parent bin: 15 > 4 > 7 > 1 > 1
